Organism: Streptomyces pacificus. Proteins placed by automatic annotation (unreviewed entries).

Sub-pathway: heme O from protoheme
Step 1 of 1: heme o synthase (EC 2.5.1.141). Genes: ctaB (SCWH03_14710, A0A6A0AQM3)
  heme b + (2E,6E)-farnesyl diphosphate + H2O = Fe(II)-heme o + diphosphate [RHEA:28070]

Pathway: heme O biosynthesis (porphyrin-containing compound metabolism) in Streptomyces pacificus.
